One subsystem of AGORA2 Parabacteroides merdae ERR2230111, a genome-scale metabolic model of Parabacteroides merdae ERR2230111, version 2.01: 5 reactions and 4 genes.
Reactions are grouped by the subsystem they have in other AGORA2 strains.

1. Cytidine Deaminase, EC 3.5.4.5
   Cytidine + H2O + H+ => Ammonium + Uridine  (cytoplasm)
   Genes: ERR2230111.contigs.RAST.CDS.1308

2. DCMP Deaminase, EC 3.5.4.12
   dCMP + H2O + H+ <=> dUMP + Ammonium  (cytoplasm)
   Genes: ERR2230111.contigs.RAST.CDS.2080

3. 5-Nucleotidase (dUMP), EC 3.1.3.5, 3.1.3.89
   dUMP + H2O => Deoxyuridine + phosphate  (cytoplasm)
   Genes: ERR2230111.contigs.RAST.CDS.1739

4. Deoxycytidine Deaminase, EC 3.5.4.5
   Deoxycytidine + H2O + H+ => Deoxyuridine + Ammonium  (cytoplasm)
   Genes: ERR2230111.contigs.RAST.CDS.1308

5. DUTP Diphosphatase, EC 3.6.1.-, 3.6.1.23, 3.6.1.9
   dUTP + H2O => dUMP + H+ + Diphosphate  (cytoplasm)
   Genes: ERR2230111.contigs.RAST.CDS.4263

Subsystem: Pyrimidine catabolism